Organism: Metarhizium album ARSEF 1941. Proteins placed by automatic annotation (unreviewed entries).

Sub-pathway: L-arginine from L-ornithine and carbamoyl phosphate
Step 3 of 3: argininosuccinate lyase (EC 4.3.2.1). Genes: MAM_05473 (A0A0B2WUC6)
  2-(N(omega)-L-arginino)succinate = fumarate + L-arginine [RHEA:24020]

Sub-pathway: N(2)-acetyl-L-ornithine from L-glutamate
Step 1 of 4: amino-acid N-acetyltransferase (EC 2.3.1.1). Genes: MAM_04255 (A0A0B2WP99)
  L-glutamate + acetyl-CoA = N-acetyl-L-glutamate + CoA + H(+) [RHEA:24292]
Step 1 of 4: amino-acid N-acetyltransferase (EC 2.3.1.1); glutamate N-acetyltransferase (EC 2.3.1.35). Genes: MAM_02211 (A0A0B2X3I9)
  L-glutamate + acetyl-CoA = N-acetyl-L-glutamate + CoA + H(+) [RHEA:24292]
  N(2)-acetyl-L-ornithine + L-glutamate = N-acetyl-L-glutamate + L-ornithine [RHEA:15349]
Step 2 of 4: acetylglutamate kinase (EC 2.7.2.8). Genes: MAM_03801 (A0A0B2WYV5)
  N-acetyl-L-glutamate + ATP = N-acetyl-L-glutamyl 5-phosphate + ADP [RHEA:14629]

Not placed at a step:
Other members. Genes: MAM_05606 (A0A0B2WRL1), MAM_03781 (A0A0B2WYZ1), MAM_04096 (A0A0B2WZS8), MAM_00320 (A0A0B2X4P6)

Pathway: L-arginine biosynthesis (amino-acid biosynthesis) in Metarhizium album ARSEF 1941.
